Pathway: Caffeine metabolism - Vulpes lagopus (Arctic fox)
KEGG pathway vlg00232
Organism: Vulpes lagopus (Arctic fox) (Eukaryotes > Animals > Mammals > Carnivora)
The steps and any description are KEGG's general ones. This genome's genes are matched to them by orthology.
Class: Metabolism > Biosynthesis of other secondary metabolites

[Reactions]
- Caffeine => 1,7-Dimethylxanthine. Caffeine + NADPH + Oxygen + H+ <=> 1,7-Dimethylxanthine + NADP+ + Formaldehyde + H2O (R07939, EC 1.14.14.1). Catalysed by cytochrome P450 family 1 subfamily A2: 121484959.
- 1-Methylxanthine => 1-Methyluric acid. 1-Methylxanthine + H2O + Oxygen <=> 1-Methyluric acid + Hydrogen peroxide (R07942, EC 1.17.3.2). Catalysed by xanthine dehydrogenase/oxidase: XDH (121491027).
- 1,3,7-Trimethyluric acid => 3,6,8-Trimethylallantoin. 1,3,7-Trimethyluric acid + Oxygen + 2 H2O <=> 3,6,8-Trimethylallantoin + CO2 + Hydrogen peroxide (R07981, EC 1.7.3.3). Catalysed by urate oxidase: 121487812.
- 1,7-Dimethylxanthine <=> 1-Methylxanthine (R07943, EC 1.14.14.1). Catalysed by cytochrome P450 family 1 subfamily A2: 121484959.
- 1,7-Dimethylxanthine <=> 1,7-Dimethyluric acid (R07945, EC 1.14.14.1). Catalysed by cytochrome P450 family 1 subfamily A2: 121484959.
- 1,7-Dimethylxanthine => 1,7-Dimethyluric acid. 1,7-Dimethylxanthine + Oxygen + H2O <=> 1,7-Dimethyluric acid + Hydrogen peroxide (R07977, EC 1.17.3.2). Catalysed by xanthine dehydrogenase/oxidase: XDH.
- Theobromine => 3,7-Dimethyluric acid. Theobromine + H2O + Oxygen <=> 3,7-Dimethyluric acid + Hydrogen peroxide (R07978, EC 1.17.3.2). Catalysed by xanthine dehydrogenase/oxidase: XDH.
- 7-Methylxanthine => 7-Methyluric acid. 7-Methylxanthine + Oxygen + H2O <=> 7-Methyluric acid + Hydrogen peroxide (R07979, EC 1.17.3.2). Catalysed by xanthine dehydrogenase/oxidase: XDH.
